A KEGG organism pathway
Organism: Elizabethkingia bruuniana (Prokaryotes > Bacteria > Bacteroidota > Elizabethkingia)
The steps and any description are KEGG's general ones. This genome's genes are matched to them by orthology.

[Reactions]
  L-Tryptophan => Indole. L-Tryptophan + H2O <=> Indole + Pyruvate + Ammonia (R00673, EC 4.1.99.1). Catalysed by tryptophanase: AYC65_17205.
  3-Hydroxyanthranilate => Cinnavalininate. 2 3-Hydroxyanthranilate + 4 Oxygen <=> Cinnavalininate + 2 Superoxide + 2 Hydrogen peroxide + 2 H+ (R02670, EC 1.11.1.21, 1.11.1.6). Catalysed by catalase: AYC65_18760; catalase-peroxidase: AYC65_08870.
  2-Oxoadipate => Glutaryl-CoA. 2-Oxoadipate + CoA + NAD+ <=> Glutaryl-CoA + CO2 + NADH + H+ (R01933, EC 1.2.1.-). Catalysed by dihydrolipoyl dehydrogenase: AYC65_05975, AYC65_05315; 2-oxoglutarate dehydrogenase E2 component (dihydrolipoamide succinyltransferase): AYC65_05690, AYC65_08485.
  Glutaryl-CoA => Crotonoyl-CoA. Glutaryl-CoA + Electron-transferring flavoprotein <=> Crotonoyl-CoA + Reduced electron-transferring flavoprotein + CO2 (R02488, EC 1.3.8.6). Catalysed by glutaryl-CoA dehydrogenase: AYC65_12705, AYC65_06765.
  (S)-3-Hydroxybutanoyl-CoA => Acetoacetyl-CoA. (S)-3-Hydroxybutanoyl-CoA + NAD+ <=> Acetoacetyl-CoA + NADH + H+ (R01975, EC 1.1.1.35). Catalysed by 3-hydroxyacyl-CoA dehydrogenase: AYC65_12985.
  Acetoacetyl-CoA => Acetyl-CoA. 2 Acetyl-CoA <=> CoA + Acetoacetyl-CoA (R00238, EC 2.3.1.9). Catalysed by acetyl-CoA C-acetyltransferase: AYC65_06945, AYC65_12810, AYC65_12825.

The pathway described above: Tryptophan metabolism - Elizabethkingia bruuniana
KEGG pathway egm00380
Class: Metabolism > Amino acid metabolism
